Pathway: Carbon fixation pathways in prokaryotes - Slackia exigua
KEGG pathway seig00720
Organism: Slackia exigua (Prokaryotes > Bacteria > Actinomycetota > Slackia)
Derived from the reference map by orthology, which does not show that the pathway is active here.
Only part of this genome's gene assignments is listed here.
Class: Metabolism > Energy metabolism

Reactions
- Acetyl-CoA => Malonyl-CoA. ATP + Acetyl-CoA + HCO3- <=> ADP + Orthophosphate + Malonyl-CoA (R00742, EC 6.4.1.2). Catalysed by acetyl-CoA carboxylase, biotin carboxylase subunit: accC (M1L65_01875).
- Fumarate <=> (S)-Malate. (S)-Malate <=> Fumarate + H2O (R01082, EC 4.2.1.2). Catalysed by fumarate hydratase subunit alpha: M1L65_07690.
- Acetyl-CoA => Pyruvate. 2 Reduced ferredoxin + Acetyl-CoA + CO2 + 2 H+ <=> 2 Oxidized ferredoxin + Pyruvate + CoA (R01196, EC 1.2.7.1). Catalysed by pyruvate-ferredoxin/flavodoxin oxidoreductase: nifJ (M1L65_05655).
- Acetyl-CoA => Pyruvate. Pyruvate + CoA + Oxidized flavodoxin <=> Acetyl-CoA + CO2 + Reduced flavodoxin (R10866, EC 1.2.8.1). Catalysed by pyruvate-ferredoxin/flavodoxin oxidoreductase: nifJ.
- Pyruvate => Phosphoenolpyruvate. ATP + Pyruvate + Orthophosphate <=> AMP + Phosphoenolpyruvate + Diphosphate (R00206, EC 2.7.9.1). Catalysed by pyruvate, orthophosphate dikinase: ppdK (M1L65_04230).
- Isocitrate => cis-Aconitate. Isocitrate <=> cis-Aconitate + H2O (R01900, EC 4.2.1.3). Catalysed by aconitate hydratase A / 2-methylisocitrate dehydratase: acnA (M1L65_02570).
- cis-Aconitate => Citrate. Citrate <=> cis-Aconitate + H2O (R01325, EC 4.2.1.3). Catalysed by aconitate hydratase A / 2-methylisocitrate dehydratase: acnA.
- CO2 => Formate. CO2 + Hydrogen <=> Formate (R12754, EC 1.17.98.5). Catalysed by formate dehydrogenase (hydrogenase) / hydrogen-dependent carbon dioxide reductase: fdhF (M1L65_00695).
- Acetyl-CoA <=> Acetyl phosphate. Acetyl-CoA + Orthophosphate <=> CoA + Acetyl phosphate (R00230, EC 2.3.1.8). Catalysed by phosphate acetyltransferase: pta (M1L65_04425).

Modules complete in this genome
- Phosphate acetyltransferase-acetate kinase pathway, acetyl-CoA => acetate (M00579)
